chitin degradation II (Vibrio)

Organism: Trifolium pratense
Source: RedcloverCyc enzyme list, placed on PMN pathways by enzyme name (computationally predicted pathway/genome database)

Identifier: PWY-6902
Pathway class: Chitin Degradation; Glycan Pathways
Evidence in the reference record: computational

Summary (from the reference record of this pathway):
General Background Chitin is the second most abundant biologically produced polymer (cellulose is the most abundant). Chitin is found in the cell walls of fungi, yeast and green algae, as well as the exoskeletons of crustaceans (including planktonic types) and insects. In the marine environment chitin is an abundant polysaccharide that is a source of carbon and nitrogen for marine organisms. Its degradation by several genera of marine chitinolytic bacteria is part of the cycling of nutrients in ocean water. In addition to ocean water, chitinase genes have been identified in bacteria from freshwater and saline lakes, estuaries, and soil. Within bacteria, the ability to degrade chitin appears to be limited to the Proteobacteria, Bacteroidetes, Actinobacteria and Firmicutes (in [PMID 17933912] and reviewed in [PMID 21607543]). Some bacterial species have been shown to contain multiple chitinase genes to efficiently utilize different forms of chitin and some of its by-products [PMID 16535505]. Chitin degradation is also important in the terrestrial environment where it is degraded by chitinolytic enzymes in plants, fungi, insects and mammals, as well as other bacteria. The pathway shown here is the beginning of the chitin catabolic pathway as studied in the family Vibrionaceae (the later part of the pathway is described in chitin derivatives degradation. However, since the enzymes EC 3.2.1.14, chitinase and EC 3.2.1.52, β-N-acetylhexosaminidase are also found in many other organisms, this segment of the pathway is potentially present in a wide taxonomic range. About This Pathway The chitin catabolic pathway has been studied in species of the genus Vibrio [PMID 1761533, 11850417, 17933912, 19553519]. The proposed pathway shown here for Vibrio cholerae and Vibrio furnissii involves a core set of genes that appear to be conserved in members of the family Vibrionaceae. The predicted gene functions are based on a combination of biochemical evidence in Vibrio species, microarray expression data, experimental evidence, and bioinformatic predictions [PMID 17933912]. Overall, chitin utilization is a highly complex process that has been divided into several stages (sensing, attachment, extracellular degradation, uptake and catabolism) and involves many genes [PMID 14699052, 14983042]. The overall pathway spans the extracellular space, periplasm, and cytosol. This pathway shows reactions that can occur in the extracellular space and periplasm, as proposed and summarized in [PMID 17933912]. The cytosolic reactions are shown in pathway chitin derivatives degradation as indicated by the pathway link. Several extracellular chitinases break down the chitin polymer into chitodextrins greater than two residues in length (N-acetyl-D-glucosamine oligosaccharides, GlcNAcn) [PMID 9791107, 14983042, 16535505]. These oligosaccharides are transported into the periplasm via a specific outer membrane known as chitoporin [PMID 10913115]. Any GlcNAc monomers (N-acetyl-D-glucosamine) or GlcNAc dimers (N,N'-diacetylchitobiose) are believed to enter via nonspecific outer membrane porins (not shown) [PMID 17933912]. In the periplasm, chitodextrinases [PMID 8969204] and β-N-acetylglucosaminidases [PMID 8969205] degrade the GlcNAc oligosaccharides to monomers and dimers. The dimer (N,N'-diacetylchitobiose) is transported across the inner membrane into the cytosol by an ABC-type transporter (as shown in pathway chitin derivatives degradation) [PMID 14699052, 8969203, 17933912]. The monomer (N-acetyl-D-glucosamine) can be transported across the inner membrane into the cytosol with concomitant phosphorylation to N-acetyl-D-glucosamine 6-phosphate by a PTSGlcNAc transporter (as shown in pathway chitin derivatives degradation) [PMID 8969209, 14699052, 17933912]. The Vibrio furnissii GlcNAc/Glc PTS permease has been partially characterized [PMID 8969209]. Although not shown in this pathway, it has been suggested that because some forms of natural chitin can contain deacetylated residues (see chitin deacetylase and [PMID 16878976]) partially deacetylated chitooligosaccharides might also be found in the periplasm ([PMID 17933912]). For example, the disaccharide GlcNAc-GlcN (N-acetyl-β-D-glucosaminyl-(1→4)-D-glucosamine) was proposed to be catabolized in the periplasm by a deacetylase (VC1280) [PMID 17933912]. However, the VC1280 enzyme (see chitin oligosaccharide deacetylase) was shown by [PMID 17884842] to be secreted into the extracellular medium. It was specific for the penultimate GlcNAc moiety at the nonreducing end of chitooligosaccharides, but its action on substrate GlcNAc-GlcN was not experimentally tested. If the proposed product (GlcN)2 (chitobiose) is present in the periplasm, it could undergo PTS transport into the cytosol with concomitant phosphorylation [PMID 14983042, 17933912] as shown in pathway chitin derivatives degradation. Some other Vibrio species such as Vibrio parahaemolyticus and Vibrio alginolyticus, contain a gene that encodes an extracellular chitin disaccharide deacetylase, EC 3.5.1.105 (see chitin oligosaccharide deacetylase and chitin disaccharide deacetylase for these organisms, respectively). These enzymes hydrolyze the acetamide bond at the reducing end residue of N,N'-diacetylchitobiose (the major hydrolysis product of extracellular chitinase) to produce extracellular GlcNAc-GlcN (N-acetyl-β-D-glucosaminyl-(1→4)-D-glucosamine). This latter compound has been shown in Vibrio parahaemolyticus to be a specific inducer of chitinolytic enzyme synthesis and also a chemotactic attractant in these organisms [PMID 19553519, 21575022]. Carnivorous Plants A few plants have specialized their physiology to consume and digest insects as a source of nutrients [PMID 20009546]. Several species of carnivorous plants are known, including Nepenthes, popularly known as the pitcher plant. These plants produce pitchers, specialized morphological adaptations geared to trap, retain and digest insects [PMID 21135573]. The pitchers contain a highly acidic fluid rich in digestive enzymes. Studies have shown that when a prey is trapped the pH in the pitcher fluid drops due to the activity of proton pumps [PMID 11525511]. Several enzymes have been reported in the pitcher fluid, including β-D-xylosidase, β-1,3-glucanase and chitinases. The chitinases are essential for the degradation of the hard chitin exteriors of the insect prey [PMID 18183948].

Reaction steps:
1. chitin + H2O => 2 chitodextrin (EC 3.2.1.14; 3.2.1.14-RXN)
   enzyme: endochitinase, encoded by TP57577_TGAC_V2_GENE11494, TP57577_TGAC_V2_GENE15091, TP57577_TGAC_V2_GENE30465, TP57577_TGAC_V2_GENE40576, TP57577_TGAC_V2_GENE7747, TP57577_TGAC_V2_GENE7758, TP57577_TGAC_V2_GENE7759, TP57577_TGAC_V2_GENE7769, TP57577_TGAC_V2_GENE23921, TP57577_TGAC_V2_GENE39881, TP57577_TGAC_V2_GENE32482, TP57577_TGAC_V2_GENE32501, TP57577_TGAC_V2_GENE19648, TP57577_TGAC_V2_GENE38539, TP57577_TGAC_V2_GENE29731, TP57577_TGAC_V2_GENE31816, TP57577_TGAC_V2_GENE34055, TP57577_TGAC_V2_GENE11480, TP57577_TGAC_V2_GENE39522, TP57577_TGAC_V2_GENE18011, TP57577_TGAC_V2_GENE7523, TP57577_TGAC_V2_GENE23140, TP57577_TGAC_V2_GENE29593, TP57577_TGAC_V2_GENE35818, TP57577_TGAC_V2_GENE4721, TP57577_TGAC_V2_GENE15803, TP57577_TGAC_V2_GENE35183, TP57577_TGAC_V2_GENE8387, TP57577_TGAC_V2_GENE6949, TP57577_TGAC_V2_GENE40314, TP57577_TGAC_V2_GENE38902, TP57577_TGAC_V2_GENE15813, TP57577_TGAC_V2_GENE15779, TP57577_TGAC_V2_GENE15781, TP57577_TGAC_V2_GENE33055, TP57577_TGAC_V2_GENE11526, TP57577_TGAC_V2_GENE37232, TP57577_TGAC_V2_GENE22414
2. a chitodextrin [out] => a chitodextrin [in] (TRANS-RXN-323)
   no enzyme is linked to this step in the database
3. a chitodextrin + n H2O => n N,N'-diacetylchitobiose + N,N',N''-triacetylchitotriose (EC 3.2.1.202; RXN-12623)
   no enzyme is linked to this step in the database
4. N,N',N''-triacetylchitotriose + H2O => N,N'-diacetylchitobiose + N-acetyl-D-glucosamine (EC 3.2.1.52; RXN-12626)
   no enzyme is linked to this step in the database
5. N,N'-diacetylchitobiose + H2O => 2 N-acetyl-D-glucosamine (EC 3.2.1.52; RXN-12625)
   no enzyme is linked to this step in the database
   follows step 3

Genes (38): TP57577_TGAC_V2_GENE11494, TP57577_TGAC_V2_GENE15091, TP57577_TGAC_V2_GENE30465, TP57577_TGAC_V2_GENE40576, TP57577_TGAC_V2_GENE7747, TP57577_TGAC_V2_GENE7758, TP57577_TGAC_V2_GENE7759, TP57577_TGAC_V2_GENE7769, TP57577_TGAC_V2_GENE23921, TP57577_TGAC_V2_GENE39881, TP57577_TGAC_V2_GENE32482, TP57577_TGAC_V2_GENE32501, TP57577_TGAC_V2_GENE19648, TP57577_TGAC_V2_GENE38539, TP57577_TGAC_V2_GENE29731, TP57577_TGAC_V2_GENE31816, TP57577_TGAC_V2_GENE34055, TP57577_TGAC_V2_GENE11480, TP57577_TGAC_V2_GENE39522, TP57577_TGAC_V2_GENE18011, TP57577_TGAC_V2_GENE7523, TP57577_TGAC_V2_GENE23140, TP57577_TGAC_V2_GENE29593, TP57577_TGAC_V2_GENE35818, TP57577_TGAC_V2_GENE4721, TP57577_TGAC_V2_GENE15803, TP57577_TGAC_V2_GENE35183, TP57577_TGAC_V2_GENE8387, TP57577_TGAC_V2_GENE6949, TP57577_TGAC_V2_GENE40314, TP57577_TGAC_V2_GENE38902, TP57577_TGAC_V2_GENE15813, TP57577_TGAC_V2_GENE15779, TP57577_TGAC_V2_GENE15781, TP57577_TGAC_V2_GENE33055, TP57577_TGAC_V2_GENE11526, TP57577_TGAC_V2_GENE37232, TP57577_TGAC_V2_GENE22414
